Thiamine diphosphate biosynthesis in Penicillium rubens Wisconsin 54-1255

Class: Cofactor biosynthesis. Proteins placed by automatic annotation (unreviewed entries).

Sub-pathway: thiamine diphosphate from thiamine
Step 1 of 1: thiamine diphosphokinase (EC 2.7.6.2). Genes: Pc12g06110 (B6GZY3)
  thiamine + ATP = thiamine diphosphate + AMP + H(+) [RHEA:11576]

Sub-pathway: thiamine phosphate from 4-amino-2-methyl-5-diphosphomethylpyrimidine and 4-methyl-5-(2-phosphoethyl)-thiazole
Step 1 of 1: thiamine phosphate synthase (EC 2.5.1.3); hydroxyethylthiazole kinase (EC 2.7.1.50). Genes: Pc13g03600 (B6H1X4)
  2-[(2R,5Z)-2-carboxy-4-methylthiazol-5(2H)-ylidene]ethyl phosphate + 4-amino-2-methyl-5-(diphosphooxymethyl)pyrimidine + 2 H(+) = thiamine phosphate + CO2 + diphosphate [RHEA:47844]
  2-(2-carboxy-4-methylthiazol-5-yl)ethyl phosphate + 4-amino-2-methyl-5-(diphosphooxymethyl)pyrimidine + 2 H(+) = thiamine phosphate + CO2 + diphosphate [RHEA:47848]
  4-methyl-5-(2-phosphooxyethyl)-thiazole + 4-amino-2-methyl-5-(diphosphooxymethyl)pyrimidine + H(+) = thiamine phosphate + diphosphate [RHEA:22328]
  5-(2-hydroxyethyl)-4-methylthiazole + ATP = 4-methyl-5-(2-phosphooxyethyl)-thiazole + ADP + H(+) [RHEA:24212]

Not placed at a step:
Member. Genes: Pc21g15700 (B6HK67)
  N(6)-(pyridoxal phosphate)-L-lysyl-[4-amino-5-hydroxymethyl-2-methylpyrimidine phosphate synthase] + L-histidyl-[4-amino-5-hydroxymethyl-2-methylpyrimidine phosphate synthase] + 2 Fe(3+) + 4 H2O = L-lysyl-[4-amino-5-hydroxymethyl-2-methylpyrimidine phosphate synthase] + (2S)-2-amino-5-hydroxy-4-oxopentanoyl-[4-amino-5-hydroxymethyl-2-methylpyrimidine phosphate synthase] + 4-amino-2-methyl-5-(phosphooxymethyl)pyrimidine + 3-oxopropanoate + 2 Fe(2+) + 2 H(+) [RHEA:65756]
